cholesterol biosynthetic pathway
Mus musculus, Rat Genome Database Pathway Ontology annotations

Those metabolic reactions involved in the synthesis of cholesterol, an essential sterol component of mammalian cell membrane. Cholesterol is the precursor of all steroid hormones.

Identifier: PW:0000454
Parent terms: is a steroid biosynthetic pathway; is a cholesterol metabolic pathway
Evidence codes: ISO sequence orthology

Genes annotated directly (18):
- Acat2 (acetyl-Coenzyme A acetyltransferase 2): ISO from SMPDB; ISO PMID:16876788
- Cyp51 (cytochrome P450, family 51): ISO from SMPDB; ISO PMID:12668600; ISO PMID:16876788; 1 more
- Dhcr24 (24-dehydrocholesterol reductase): ISO from SMPDB; ISO PMID:12668600; ISO PMID:16876788
- Dhcr7 (7-dehydrocholesterol reductase): ISO PMID:12668600; ISO PMID:16876788; ISO PMID:9831636
- Ebp (EBP cholestenol delta-isomerase): ISO from SMPDB; ISO PMID:12668600; ISO PMID:16876788
- Fdft1 (farnesyl diphosphate farnesyl transferase 1): ISO from SMPDB; ISO PMID:16440058; ISO PMID:16876788
- Fdps (farnesyl diphosphate synthetase): ISO from SMPDB; ISO PMID:16876788
- Hmgcr (3-hydroxy-3-methylglutaryl-Coenzyme A reductase): ISO from SMPDB; ISO PMID:16876788
- Hmgcs1 (3-hydroxy-3-methylglutaryl-Coenzyme A synthase 1): ISO from SMPDB; ISO PMID:16876788
- Idi1 (isopentenyl-diphosphate delta isomerase): ISO from SMPDB; ISO PMID:16876788
- Lbr (lamin B receptor): ISO PMID:12668600; ISO PMID:16876788
- Lss (lanosterol synthase): ISO from SMPDB; ISO PMID:1429550; ISO PMID:16440058; 1 more
- Mvd (mevalonate (diphospho) decarboxylase): ISO from SMPDB; ISO PMID:16876788
- Mvk (mevalonate kinase): ISO from SMPDB; ISO PMID:16876788
- Nsdhl (NAD(P) dependent steroid dehydrogenase-like): ISO from SMPDB; ISO PMID:12668600; ISO PMID:16876788
- Pmvk (phosphomevalonate kinase): ISO from SMPDB; ISO PMID:16876788
- Sc5d (sterol-C5-desaturase): ISO from SMPDB; ISO PMID:12668600; ISO PMID:16876788; 1 more
- Sqle (squalene epoxidase): ISO from SMPDB; ISO PMID:16876788

Genes annotated directly: ISO from SMPDB (6):
- Ggps1 (geranylgeranyl diphosphate synthase 1)
- Hsd17b7 (hydroxysteroid (17-beta) dehydrogenase 7)
- Lipa (lipase A, lysosomal acid type)
- Msmo1 (methylsterol monoxygenase 1)
- Soat1 (sterol O-acyltransferase 1)
- Tm7sf2 (transmembrane 7 superfamily member 2)
